Glycosaminoglycan degradation - Capra hircus (goat)
KEGG pathway chx00531
Organism: Capra hircus (goat) (Eukaryotes > Animals > Mammals > Artiodactyla)
Derived from the reference map by orthology, which does not show that the pathway is active here.
Class: Metabolism > Glycan biosynthesis and metabolism

[Heparan sulfate degradation (module M00078, complete in this genome)]
1) Heparan sulfate <=> (GlcA)2 (GlcN)1 (GlcNAc)1 (LIdoA)1 (S)4. Heparan sulfate + H2O <=> Heparan sulfate + G13034 (R07811, EC 3.2.1.166, 3.2.1.-). Catalysed by heparanase: HPSE (102188207); heparanase 2: HPSE2 (102177683).
2) (GlcA)2 (GlcN)1 (GlcNAc)1 (LIdoA)1 (S)4 => (GlcA)2 (GlcN)1 (GlcNAc)1 (LIdoA)1 (S)3. G13034 + H2O <=> G13035 + Sulfate (R07812, EC 3.1.6.13). Catalysed by iduronate 2-sulfatase: IDS (102189563).
3) (GlcA)2 (GlcN)1 (GlcNAc)1 (LIdoA)1 (S)3 => (GlcA)2 (GlcN)1 (GlcNAc)1 (S)3. G13035 + H2O <=> G13036 + L-Iduronic acid (R07813, EC 3.2.1.76). Catalysed by L-iduronidase: IDUA (102188128).
4) (GlcA)2 (GlcN)1 (GlcNAc)1 (S)3 => (GlcA)2 (GlcN)1 (GlcNAc)1 (S)2. G13036 + H2O <=> G13037 + Sulfate (R07814, EC 3.10.1.1). Catalysed by N-sulfoglucosamine sulfohydrolase: SGSH (102175240).
5) (GlcA)2 (GlcN)1 (GlcNAc)1 (S)2 => (GlcA)2 (GlcNAc)2 (S)2. Acetyl-CoA + G13037 <=> CoA + G13038 (R07815, EC 2.3.1.78). Catalysed by heparan-alpha-glucosaminide N-acetyltransferase: HGSNAT (102179068).
6) (GlcA)2 (GlcNAc)2 (S)2 => (GlcA)2 (GlcNAc)1 (S)2. G13038 + H2O <=> G13039 + N-Acetyl-D-glucosamine (R07816, EC 3.2.1.50). Catalysed by alpha-N-acetylglucosaminidase: NAGLU (102182630).
7) (GlcA)2 (GlcNAc)1 (S)2 => (GlcA)2 (GlcNAc)1 (S)1. Reaction R07817. No gene is listed for this step.
8) (GlcA)2 (GlcNAc)1 (S)1 => (GlcA)1 (GlcNAc)1 (S)1. G13040 + H2O <=> G09660 + D-Glucuronate (R07818, EC 3.2.1.31). Catalysed by beta-glucuronidase: 102174355, GUSB (102185703).
9) (GlcA)1 (GlcNAc)1 (S)1 => (GlcA)1 (GlcNAc)1. G09660 + H2O <=> G02632 + Sulfate (R07819, EC 3.1.6.14). Catalysed by N-acetylglucosamine-6-sulfatase: GNS (100750233).

[Keratan sulfate degradation (module M00079, complete in this genome)]
1) Keratan sulfate => (Gal)2 (GlcNAc)2 (S)3. Reaction R07805. No gene is listed for this step.
2) (Gal)2 (GlcNAc)2 (S)3 => (Gal)2 (GlcNAc)2 (S)2. G01945 + H2O <=> G01977 + Sulfate (R07806, EC 3.1.6.4). Catalysed by N-acetylgalactosamine-6-sulfatase: GALNS (102190539).
3) (Gal)2 (GlcNAc)2 (S)2 => (Gal)1 (GlcNAc)2 (S)2. G01977 + H2O <=> G13073 + D-Galactose (R07807, EC 3.2.1.23). Catalysed by beta-galactosidase: GLB1 (102178493).
4) (Gal)1 (GlcNAc)2 (S)2 => (Gal)1 (GlcNAc)2 (S)1. G13073 + H2O <=> G13074 + Sulfate (R07808, EC 3.1.6.14). Catalysed by N-acetylglucosamine-6-sulfatase: GNS.
5) (Gal)1 (GlcNAc)2 (S)1 => (Gal)1 (GlcNAc)1 (S)1. G13074 + H2O <=> G01391 + N-Acetyl-D-glucosamine (R07809, EC 3.2.1.52). Catalysed by hexosaminidase: HEXA (102180045), HEXB (102181720), 102181993, 108634972.
Alternative to steps 4-5: (Gal)1 (GlcNAc)2 (S)2 => (Gal)1 (GlcNAc)1 (S)1. G13073 + H2O <=> G01391 + N-Acetyl-D-glucosamine 6-sulfate (R07810, EC 3.2.1.52). Catalysed by hexosaminidase: HEXA, HEXB, 102181993, 108634972.

[Dermatan sulfate degradation (module M00076, complete in this genome)]
1) Dermatan sulfate => (GalNAc)2 (GlcA)1 (LIdoA)1 (S)3. Reaction R07820. No gene is listed for this step.
2) (GalNAc)2 (GlcA)1 (LIdoA)1 (S)3 => (GalNAc)2 (GlcA)1 (LIdoA)1 (S)2. G13041 + H2O <=> G13042 + Sulfate (R07821, EC 3.1.6.13). Catalysed by iduronate 2-sulfatase: IDS.
3) (GalNAc)2 (GlcA)1 (LIdoA)1 (S)2 => (GalNAc)2 (GlcA)1 (S)2. G13042 + H2O <=> G12336 + L-Iduronic acid (R07822, EC 3.2.1.76). Catalysed by L-iduronidase: IDUA.
4) (GalNAc)2 (GlcA)1 (S)2 => (GalNAc)2 (GlcA)1 (S)1. G12336 + H2O <=> G13043 + Sulfate (R07823, EC 3.1.6.12). Catalysed by arylsulfatase B: ARSB (102189402).
5) (GalNAc)2 (GlcA)1 (S)1 => DWA-2. G13043 + H2O <=> DWA-2 + N-Acetylgalactosamine (R07824, EC 3.2.1.35). Catalysed by hyaluronoglucosaminidase: 100860748, 102168417, 102168691, HYAL2 (102172212), HYAL1 (102173238), HYAL4 (102189274).

[Further reactions]
(GalNAc)2 (GlcA)1 (S)2 => DWA-2. G12336 + H2O <=> DWA-2 + N-Acetylgalactosamine 4-sulfate (R07825, EC 3.2.1.35). Catalysed by hyaluronoglucosaminidase: 100860748, 102168417, 102168691, HYAL2, HYAL1, HYAL4.
Hyaluronic acid => (GlcA)2 (GlcNAc)2. Hyaluronic acid + H2O <=> Hyaluronic acid + G00526 (R10905, EC 3.2.1.35). Catalysed by hyaluronoglucosaminidase: 100860748, 102168417, 102168691, HYAL2, HYAL1, HYAL4.
(GlcA)2 (GlcNAc)2 => (GlcA)1 (GlcNAc)2. G00526 + H2O <=> G00711 + D-Glucuronate (R10830, EC 3.2.1.31). Catalysed by beta-glucuronidase: 102174355, GUSB.

[Modules complete in this genome]
Dermatan sulfate degradation (M00076)
Chondroitin sulfate degradation (M00077)
Heparan sulfate degradation (M00078)
Keratan sulfate degradation (M00079)
